L-tryptophan biosynthesis in Emiliania huxleyi CCMP1516

Class: Amino-acid biosynthesis. Proteins placed by automatic annotation (unreviewed entries).

Sub-pathway: L-tryptophan from chorismate
Step 4 of 5: indole-3-glycerol-phosphate synthase (EC 4.1.1.48). Genes: EMIHUDRAFT_106968 (A0A0D3I4D8), EMIHUDRAFT_204730 (A0A0D3JW85), EMIHUDRAFT_224173 (A0A0D3KSN1)
  1-(2-carboxyphenylamino)-1-deoxy-D-ribulose 5-phosphate + H(+) = (1S,2R)-1-C-(indol-3-yl)glycerol 3-phosphate + CO2 + H2O [RHEA:23476]
Step 4 of 5: indole-3-glycerol-phosphate synthase (EC 4.1.1.48); phosphoribosylanthranilate isomerase (EC 5.3.1.24). Genes: EMIHUDRAFT_211619 (A0A0D3IVX8)
  1-(2-carboxyphenylamino)-1-deoxy-D-ribulose 5-phosphate + H(+) = (1S,2R)-1-C-(indol-3-yl)glycerol 3-phosphate + CO2 + H2O [RHEA:23476]
  N-(5-phospho-beta-D-ribosyl)anthranilate = 1-(2-carboxyphenylamino)-1-deoxy-D-ribulose 5-phosphate [RHEA:21540]
Step 5 of 5: tryptophan synthase (EC 4.2.1.20). Genes: EMIHUDRAFT_427526 (A0A0D3IYD2)
  (1S,2R)-1-C-(indol-3-yl)glycerol 3-phosphate + L-serine = D-glyceraldehyde 3-phosphate + L-tryptophan + H2O [RHEA:10532]
